Iron-sulfur cluster biosynthesis in Sulfuricella denitrificans skB26

Class: Cofactor biosynthesis. Proteins placed by automatic annotation (unreviewed entries).

Member: cysteine desulfurase (EC 2.8.1.7). Genes: iscS (SCD_n01255, S6AKF0)
  (sulfur carrier)-H + L-cysteine = (sulfur carrier)-SH + L-alanine [RHEA:43892]
